Organism: Kozakia baliensis DSM 14400, genome GCF_001787335.1 (Alphaproteobacteria); 5 of 6 orthologous groups of one pathway present.

- GlnA, Glutamine synthetase (COG0174; EC 6.3.1.2): A0U89_RS12790 (WP_227003387.1, 459 aa)
- GltB1, Glutamate synthase domain 1 (COG0067; EC 1.4.1.13): A0U89_RS03515 (WP_147061182.1, 1510 aa)
- GltB2, Glutamate synthase domain 2 (COG0069; EC 1.4.1.13): A0U89_RS03515 (WP_147061182.1, 1510 aa)
- GltB3, Glutamate synthase domain 3 (COG0070; EC 1.4.1.13): A0U89_RS03515 (WP_147061182.1, 1510 aa)
- GltD, NADPH-dependent glutamate synthase small chain (COG0493; EC 1.4.1.13): A0U89_RS03510 (WP_070402120.1, 482 aa), A0U89_RS15960 (WP_070404232.1, 451 aa)
Not found in this genome: GdhA (COG0334)

Pathway or system: Glutamine biosynthesis.
